A KEGG organism pathway
Organism: Flavobacterium channae (Prokaryotes > Bacteria > Bacteroidota > Flavobacterium)
Derived from the reference map by orthology, which does not show that the pathway is active here.
Only part of this genome's gene assignments is listed here.

Genes
secA (LOS89_05160): preprotein translocase subunit SecA [K03070; EC 7.4.2.8]
secE (LOS89_09900): preprotein translocase subunit SecE [K03073]
secG (LOS89_10450): preprotein translocase subunit SecG [K03075]
secY (LOS89_02435): preprotein translocase subunit SecY [K03076]
ffh (LOS89_03180): signal recognition particle protein [K03106; EC 3.6.5.4]
ftsY (LOS89_03840): fused signal recognition particle receptor [K03110]
tatC (LOS89_02910): sec-independent protein translocase protein TatC [K03118]
yajC (LOS89_05480): preprotein translocase subunit YajC [K03210]
yidC (LOS89_04600): YidC/Oxa1 family membrane protein insertase [K03217]
secDF (LOS89_03650): SecD/SecF fusion protein [K12257]
LOS89_08325: TolC family protein [K12340]
LOS89_11180: TolC family protein [K12340]

This pathway is Bacterial secretion system - Flavobacterium channae.
KEGG pathway fcb03070
Class: Environmental Information Processing > Membrane transport
